One subsystem of KBase model GCF_000069225.1, a genome-scale metabolic model of Clavibacter sepedonicus: 12 reactions and 7 genes.
The model file names no subsystems; reactions are grouped by the subsystem or pathway that their identifiers have in BiGG, VMH, KEGG or MetaCyc, so a group may be only a fragment of its pathway.

- H2O + Nicotinamide ribonucleotide → Phosphate + N-Ribosylnicotinamide in the cytosol. Nicotinamide ribonucleotide phosphohydrolase (EC 3.1.3.5), encoded by CMS_RS07165. KEGG R02323.
- Phosphate + N-Ribosylnicotinamide ⇌ H+ + Nicotinamide + Ribose 1-phosphate in the cytosol. N-Ribosylnicotinamide:orthophosphate ribosyltransferase (EC 2.4.2.1), encoded by CMS_RS03035. KEGG R02294.
- H2O + Nicotinamide → NH3 + Niacin in the cytosol. Nicotinamide amidohydrolase (EC 3.5.1.19, 3.5.1.4), encoded by CMS_RS00980. KEGG R01268.
- Phosphate + Nicotinate D-ribonucleoside ⇌ H+ + Niacin + Ribose 1-phosphate in the cytosol. Nicotinate D-ribonucleoside:orthophosphate ribosyltransferase (EC 2.4.2.1), encoded by CMS_RS03035. KEGG R02295.
- PPi + Nicotinate ribonucleotide ⇌ PRPP + Niacin in the cytosol. Nicotinate D-ribonucleotide:diphosphate phosphoribosyltransferase (EC 2.4.2.11), encoded by CMS_RS10410. KEGG R01724.
- H+ + PRPP + Quinolinate → CO2 + PPi + Nicotinate ribonucleotide in the cytosol. Nicotinate-nucleotide:pyrophosphate phosphoribosyltransferase (carboxylating) (EC 2.4.2.19), no gene assigned. KEGG R03348.
- H2O + Nicotinate ribonucleotide → Phosphate + Nicotinate D-ribonucleoside in the cytosol. Nicotinate D-ribonucleotide phosphohydrolase (EC 3.1.3.5), encoded by CMS_RS07165. KEGG R03346.
- ATP + Nicotinate ribonucleotide ⇌ PPi + Deamido-NAD in the cytosol. ATP:nicotinamide-nucleotide adenylyltransferase (EC 2.7.7.1, 2.7.7.18), encoded by nadD [CMS_RS08980]. KEGG R03005.
- ATP + NH3 + Deamido-NAD → NAD + PPi + AMP + 2 H+ in the cytosol. deamido-NAD+:ammonia ligase (AMP-forming) (EC 6.3.1.5, 6.3.5.1), encoded by nadE [CMS_RS07645]. KEGG R00189.
- ATP + NAD ⇌ NADP + ADP + H+ in the cytosol. ATP:NAD+ 2'-phosphotransferase (EC 2.7.1.23), encoded by CMS_RS06180. KEGG R00104.
- NADP + L-Aspartate → NADPH + 2 H+ + Iminoaspartate in the cytosol. L-aspartate:NADP+ oxidoreductase (deaminating) (EC 1.4.1.21), no gene assigned. KEGG R07407.
- Glycerone-phosphate + Iminoaspartate → 2 H2O + Phosphate + Quinolinate in the cytosol. glycerone phosphate:iminosuccinate alkyltransferase (cyclizing) (EC 2.5.1.72), no gene assigned. KEGG R04292.

Genes: CMS_RS07165, CMS_RS00980, nadD, CMS_RS03035, CMS_RS10410, CMS_RS06180, nadE

Subsystem: Nicotinate and nicotinamide metabolism